Exopolysaccharide biosynthesis - Phyllobacterium sp. 628
KEGG pathway phyl00543
Organism: Phyllobacterium sp. 628 (Prokaryotes > Bacteria > Alphaproteobacteria > Phyllobacterium)
Genes are placed on KEGG's reference pathway by orthology. The organism may not use every step.
Class: Metabolism > Glycan biosynthesis and metabolism

[Genes]
- cysE (HB779_15165): serine O-acetyltransferase [K00640; EC 2.3.1.30]
